aerobic respiration I (cytochrome c)

Organism: Oropetium thomaeum
Source: OthomaeumCyc enzyme list, placed on PMN pathways by enzyme name (computationally predicted pathway/genome database)

Identifier: PWY-3781
Pathway class: Aerobic Respiration; Electron Transfer Chains
Evidence in the reference record: computational

Summary (from the reference record of this pathway):
NADH and FADH2 are formed in the glycolytic and TCA cycles. Each of these energy-rich molecules has a pair of electrons with high transfer potential. The free energy liberated during transfer of those electrons can be used for synthesizing ATP. This electron transfer is performed by a series of four large electron carriers complexes also known as complex I-IV (electron transport chain or respiratory chain), present in the inner mitochondrial membrane. These complexes facilitate the passage of electrons from lower to higher redox potentials. Of those complexes, complex I and II are involved in the oxidation of NADH and FADH2. The flow of electrons resulting from this oxidation causes protons to be pumped from the matrix side to the intermembrane space. This flow generates a proton-motive force composed of a pH gradient and a membrane potential. Those protons flow back into the matrix through various routes. Particularly, protons flow back through the ATP-synthesizing complex embedded in the mitochondrial membrane leading to the synthesis of ATP. Aerobic respiration combines the transport of electrons resulting from the oxidation of NADH and FADH2, paralleled with the creation of a proton gradient and accompanying membrane potential, leading to the synthesis of ATP.

Steps:
1. 5 H+ [in] + NADH [in] + a ubiquinone <=> 4 H+ [out] + NAD+ [in] + a ubiquinol (EC 7.1.1.2; NADH-DEHYDROG-A-RXN; location: inner membrane (sensu Gram-negative Bacteria))
   enzyme: NADH:ubiquinone oxidoreductase (H+-transporting), encoded by Oropetium_20150105_22627, Oropetium_20150105_13393, Oropetium_20150105_05518, Oropetium_20150105_11260, Oropetium_20150105_11356, Oropetium_20150105_20147, Oropetium_20150105_20178, Oropetium_20150105_10380, Oropetium_20150105_10367, Oropetium_20150105_07724, Oropetium_20150105_24273, Oropetium_20150105_02259, Oropetium_20150105_09971, Oropetium_20150105_03486, Oropetium_20150105_09969, Oropetium_20150105_26341, Oropetium_20150105_14502, Oropetium_20150105_04645, Oropetium_20150105_14476, Oropetium_20150105_08167, Oropetium_20150105_27036, Oropetium_20150105_06332, Oropetium_20150105_08001, Oropetium_20150105_17989, Oropetium_20150105_16680, Oropetium_20150105_16681, Oropetium_20150105_12519, Oropetium_20150105_03352, Oropetium_20150105_00350, Oropetium_20150105_20253, Oropetium_20150105_22337, Oropetium_20150105_01131
   enzyme: NADH:ubiquinone oxidoreductase, encoded by Oropetium_20150105_18768, Oropetium_20150105_17141, Oropetium_20150105_15551, Oropetium_20150105_14993, Oropetium_20150105_06274, Oropetium_20150105_16535, Oropetium_20150105_12726, Oropetium_20150105_23343
2. a ubiquinol + 2 oxidized c-type cytochrome [out] => 2 H+ [out] + a ubiquinone + 2 reduced c-type cytochrome [out] (EC 7.1.1.8; 1.10.2.2-RXN)
   enzyme: ubiquinol-cytochrome C oxidoreductase, encoded by Oropetium_20150105_00490, Oropetium_20150105_09893, Oropetium_20150105_14494, Oropetium_20150105_14495, Oropetium_20150105_25763, Oropetium_20150105_26946
3. dioxygen [in] + 8 H+ [in] + 4 reduced c-type cytochrome [out] => 4 H+ [out] + 2 H2O [in] + 4 oxidized c-type cytochrome [out] (EC 7.1.1.9; CYTOCHROME-C-OXIDASE-RXN)
   enzyme: cytochrome c oxidase, encoded by Oropetium_20150105_13255, Oropetium_20150105_00299, Oropetium_20150105_00515, Oropetium_20150105_24466, Oropetium_20150105_23549, Oropetium_20150105_13714, Oropetium_20150105_23561, Oropetium_20150105_18685, Oropetium_20150105_18832, Oropetium_20150105_22705, Oropetium_20150105_23554, Oropetium_20150105_28362, Oropetium_20150105_11338, Oropetium_20150105_17105, Oropetium_20150105_17106, Oropetium_20150105_28322, Oropetium_20150105_11442, Oropetium_20150105_12988, Oropetium_20150105_12824, Oropetium_20150105_13169, Oropetium_20150105_06061, Oropetium_20150105_20048, Oropetium_20150105_21439, Oropetium_20150105_08993, Oropetium_20150105_20092, Oropetium_20150105_09069, Oropetium_20150105_23454, Oropetium_20150105_10428, Oropetium_20150105_10429, Oropetium_20150105_10461, Oropetium_20150105_25060, Oropetium_20150105_27802, Oropetium_20150105_20473, Oropetium_20150105_20609, Oropetium_20150105_20633, Oropetium_20150105_25977, Oropetium_20150105_07453, Oropetium_20150105_07275, Oropetium_20150105_02043, Oropetium_20150105_16903, Oropetium_20150105_17078, Oropetium_20150105_02070, Oropetium_20150105_21432, Oropetium_20150105_20987, Oropetium_20150105_21866, Oropetium_20150105_21905, Oropetium_20150105_21906, Oropetium_20150105_27314, Oropetium_20150105_02435, Oropetium_20150105_15896, Oropetium_20150105_15526, Oropetium_20150105_15261, Oropetium_20150105_02426, Oropetium_20150105_14991, Oropetium_20150105_28325, Oropetium_20150105_09553, Oropetium_20150105_21749, Oropetium_20150105_25869, Oropetium_20150105_19433, Oropetium_20150105_19455, Oropetium_20150105_19872, Oropetium_20150105_23703, Oropetium_20150105_28054, Oropetium_20150105_10077, Oropetium_20150105_18260, Oropetium_20150105_03667, Oropetium_20150105_04659, Oropetium_20150105_26187, Oropetium_20150105_03755, Oropetium_20150105_26315, Oropetium_20150105_08872, Oropetium_20150105_18245, Oropetium_20150105_18263, Oropetium_20150105_26408, Oropetium_20150105_18262, Oropetium_20150105_04045, Oropetium_20150105_04601, Oropetium_20150105_04121, Oropetium_20150105_03714, Oropetium_20150105_14638, Oropetium_20150105_21979, Oropetium_20150105_10664, Oropetium_20150105_24878, Oropetium_20150105_10616, Oropetium_20150105_10734, Oropetium_20150105_04014, Oropetium_20150105_06209, Oropetium_20150105_19294, Oropetium_20150105_10758, Oropetium_20150105_19356, Oropetium_20150105_26886, Oropetium_20150105_06441, Oropetium_20150105_19657, Oropetium_20150105_19760, Oropetium_20150105_17865, Oropetium_20150105_08290, Oropetium_20150105_08412, Oropetium_20150105_17866, Oropetium_20150105_06804, Oropetium_20150105_05072, Oropetium_20150105_06649, Oropetium_20150105_12427, Oropetium_20150105_25416, Oropetium_20150105_16282, Oropetium_20150105_11886, Oropetium_20150105_14238, Oropetium_20150105_14424, Oropetium_20150105_14258, Oropetium_20150105_25675, Oropetium_20150105_11877, Oropetium_20150105_17455, Oropetium_20150105_17530, Oropetium_20150105_17446, Oropetium_20150105_23330, Oropetium_20150105_02539, Oropetium_20150105_20359, Oropetium_20150105_02981, Oropetium_20150105_25186, Oropetium_20150105_02622, Oropetium_20150105_21219, Oropetium_20150105_13178, Oropetium_20150105_00948, Oropetium_20150105_00027, Oropetium_20150105_01069, Oropetium_20150105_03229
4. a ubiquinone + succinate [in] => a ubiquinol + fumarate [in] (EC 1.3.5.1; SUCCINATE-DEHYDROGENASE-UBIQUINONE-RXN; location: inner membrane (sensu Gram-negative Bacteria))
   no enzyme is linked to this step in the database

Genes (171): Oropetium_20150105_22627, Oropetium_20150105_13393, Oropetium_20150105_18768, Oropetium_20150105_05518, Oropetium_20150105_11260, Oropetium_20150105_11356, Oropetium_20150105_17141, Oropetium_20150105_20147, Oropetium_20150105_20178, Oropetium_20150105_10380, Oropetium_20150105_10367, Oropetium_20150105_15551, Oropetium_20150105_07724, Oropetium_20150105_24273, Oropetium_20150105_02259, Oropetium_20150105_14993, Oropetium_20150105_09971, Oropetium_20150105_03486, Oropetium_20150105_09969, Oropetium_20150105_26341, Oropetium_20150105_14502, Oropetium_20150105_04645, Oropetium_20150105_14476, Oropetium_20150105_08167, Oropetium_20150105_27036, Oropetium_20150105_06274, Oropetium_20150105_06332, Oropetium_20150105_08001, Oropetium_20150105_17989, Oropetium_20150105_16535, Oropetium_20150105_16680, Oropetium_20150105_16681, Oropetium_20150105_12726, Oropetium_20150105_12519, Oropetium_20150105_03352, Oropetium_20150105_23343, Oropetium_20150105_00350, Oropetium_20150105_20253, Oropetium_20150105_22337, Oropetium_20150105_01131, Oropetium_20150105_00490, Oropetium_20150105_09893, Oropetium_20150105_14494, Oropetium_20150105_14495, Oropetium_20150105_25763, Oropetium_20150105_26946, Oropetium_20150105_13255, Oropetium_20150105_00299, Oropetium_20150105_00515, Oropetium_20150105_24466, Oropetium_20150105_23549, Oropetium_20150105_13714, Oropetium_20150105_23561, Oropetium_20150105_18685, Oropetium_20150105_18832, Oropetium_20150105_22705, Oropetium_20150105_23554, Oropetium_20150105_28362, Oropetium_20150105_11338, Oropetium_20150105_17105, Oropetium_20150105_17106, Oropetium_20150105_28322, Oropetium_20150105_11442, Oropetium_20150105_12988, Oropetium_20150105_12824, Oropetium_20150105_13169, Oropetium_20150105_06061, Oropetium_20150105_20048, Oropetium_20150105_21439, Oropetium_20150105_08993, Oropetium_20150105_20092, Oropetium_20150105_09069, Oropetium_20150105_23454, Oropetium_20150105_10428, Oropetium_20150105_10429, Oropetium_20150105_10461, Oropetium_20150105_25060, Oropetium_20150105_27802, Oropetium_20150105_20473, Oropetium_20150105_20609, Oropetium_20150105_20633, Oropetium_20150105_25977, Oropetium_20150105_07453, Oropetium_20150105_07275, Oropetium_20150105_02043, Oropetium_20150105_16903, Oropetium_20150105_17078, Oropetium_20150105_02070, Oropetium_20150105_21432, Oropetium_20150105_20987, Oropetium_20150105_21866, Oropetium_20150105_21905, Oropetium_20150105_21906, Oropetium_20150105_27314, Oropetium_20150105_02435, Oropetium_20150105_15896, Oropetium_20150105_15526, Oropetium_20150105_15261, Oropetium_20150105_02426, Oropetium_20150105_14991, Oropetium_20150105_28325, Oropetium_20150105_09553, Oropetium_20150105_21749, Oropetium_20150105_25869, Oropetium_20150105_19433, Oropetium_20150105_19455, Oropetium_20150105_19872, Oropetium_20150105_23703, Oropetium_20150105_28054, Oropetium_20150105_10077, Oropetium_20150105_18260, Oropetium_20150105_03667, Oropetium_20150105_04659, Oropetium_20150105_26187, Oropetium_20150105_03755, Oropetium_20150105_26315, Oropetium_20150105_08872, Oropetium_20150105_18245, Oropetium_20150105_18263, Oropetium_20150105_26408, Oropetium_20150105_18262, Oropetium_20150105_04045, Oropetium_20150105_04601, Oropetium_20150105_04121, Oropetium_20150105_03714, Oropetium_20150105_14638, Oropetium_20150105_21979, Oropetium_20150105_10664, Oropetium_20150105_24878, Oropetium_20150105_10616, Oropetium_20150105_10734, Oropetium_20150105_04014, Oropetium_20150105_06209, Oropetium_20150105_19294, Oropetium_20150105_10758, Oropetium_20150105_19356, Oropetium_20150105_26886, Oropetium_20150105_06441, Oropetium_20150105_19657, Oropetium_20150105_19760, Oropetium_20150105_17865, Oropetium_20150105_08290, Oropetium_20150105_08412, Oropetium_20150105_17866, Oropetium_20150105_06804, Oropetium_20150105_05072, Oropetium_20150105_06649, Oropetium_20150105_12427, Oropetium_20150105_25416, Oropetium_20150105_16282, Oropetium_20150105_11886, Oropetium_20150105_14238, Oropetium_20150105_14424, Oropetium_20150105_14258, Oropetium_20150105_25675, Oropetium_20150105_11877, Oropetium_20150105_17455, Oropetium_20150105_17530, Oropetium_20150105_17446, Oropetium_20150105_23330, Oropetium_20150105_02539, Oropetium_20150105_20359, Oropetium_20150105_02981, Oropetium_20150105_25186, Oropetium_20150105_02622, Oropetium_20150105_21219, Oropetium_20150105_13178, Oropetium_20150105_00948, Oropetium_20150105_00027, Oropetium_20150105_01069, Oropetium_20150105_03229
